Target: KRTAP21-2
Organism: Homo sapiens
Evidence: text mining, prediction, high-throughput screens or automatic expansion of pathway diagrams; not curated as such by hand
Identifier: Q3LI59
Protein name: Keratin-associated protein 21-2

Text-mined or predicted regulation:
- Transcription factors without a cited paper, each regulates transcription of KRTAP21-2: EGR1, STAT1 [PAZAR, DoRothEA confidence D]

Intercellular roles and location: intracellular